Pathway: Hematopoietic cell lineage - Ochotona curzoniae (black-lipped pika)
KEGG pathway ocz04640
Organism: Ochotona curzoniae (black-lipped pika) (Eukaryotes > Animals > Mammals > Lagomorpha)
The steps and any description are KEGG's general ones. This genome's genes are matched to them by orthology.
Class: Organismal Systems > Immune system

Blood-cell development progresses from a hematopoietic stem cell (HSC), which can undergo either self-renewal or differentiation into a multilineage committed progenitor cell: a common lymphoid progenitor (CLP) or a common myeloid progenitor (CMP). A CLP gives rise to the lymphoid lineage of white blood cells or leukocytes-the natural killer (NK) cells and the T and B lymphocytes. A CMP gives rise to the myeloid lineage, which comprises the rest of the leukocytes, the erythrocytes (red blood cells), and the megakaryocytes that produce platelets important in blood clotting. Cells undergoing these differentiation process express a stage- and lineage-specific set of surface markers. Therefore cellular stages are identified by the specific expression patterns of these genes.

## Genes
DNTT (121164003): DNA nucleotidylexotransferase [K00977; EC 2.7.7.31]
CD38 (121146456): (RefSeq) ADP-ribosyl cyclase/cyclic ADP-ribose hydrolase 1 [K01242; EC 3.2.2.6, 2.4.99.20]
MME (121152669): (RefSeq) neprilysin [K01389; EC 3.4.24.11]
TNF (121161949): tumor necrosis factor superfamily, member 2 [K03156]
CD55 (121160003): (RefSeq) complement decay-accelerating factor isoform X1 [K04006]
CD59 (121156408): (RefSeq) CD59 glycoprotein isoform X1 [K04008]
CR1 (121160108): (RefSeq) LOW QUALITY PROTEIN: complement receptor type 1 [K04011]
IL1A (121165366): interleukin 1 alpha [K04383]
IL1R1 (121165419): (RefSeq) interleukin-1 receptor type 1 [K04386]
IL1R2 (121165227): (RefSeq) interleukin-1 receptor type 2 isoform X1 [K04387]
CD14 (121151191): (RefSeq) monocyte differentiation antigen CD14 [K04391]
IL1B (121165081): interleukin 1 beta [K04519]
IL3RA (121161710): interleukin-3 receptor subunit alpha isoform X1 [K04737]
IL6R (121168675): interleukin-6 receptor subunit alpha [K05055]
IL11RA (121144748): interleukin-11 receptor subunit alpha [K05056]
CSF3R (121152248): granulocyte colony-stimulating factor receptor isoform X1 [K05061]
CSF2RA (121144519): granulocyte-macrophage colony-stimulating factor receptor subunit alpha isoform X1 [K05066]
IL5RA (121166060): interleukin-5 receptor subunit alpha [K05067]
IL2RA (121148172): interleukin-2 receptor subunit alpha isoform X1 [K05068]
IL4R (121151595): interleukin-4 receptor subunit alpha isoform X1 [K05071]
IL7R (121154479): interleukin-7 receptor subunit alpha isoform X1 [K05072]
IL9R (121152079): interleukin-9 receptor [K05073]
EPOR (121160485): erythropoietin receptor [K05079]
CSF1R (121151315): (RefSeq) macrophage colony-stimulating factor 1 receptor isoform X1 [K05090; EC 2.7.10.1]
KIT (121147271): (RefSeq) mast/stem cell growth factor receptor Kit [K05091; EC 2.7.10.1]
FLT3 (121156271): (RefSeq) receptor-type tyrosine-protein kinase FLT3 [K05092; EC 2.7.10.1]
IL6 (121145860): interleukin-6 [K05405]
IL11 (121154955): interleukin-11 [K05417]
CSF3 (121170368): granulocyte colony-stimulating factor [K05423]
CSF2 (121153744): granulocyte-macrophage colony-stimulating factor [K05427]
121167508: granulocyte-macrophage colony-stimulating factor-like [K05427]
IL5 (121152497): interleukin-5 [K05428]
121167522: interleukin 5 [K05428]
IL4 (121153792): interleukin-4 isoform X1 [K05430]
121167509: interleukin 4 [K05430]
IL7 (121165420): interleukin-7 isoform X1 [K05431]
EPO (121151956): erythropoietin [K05437]
CSF1 (121168376): macrophage colony-stimulating factor 1 [K05453]
FLT3LG (121154869): fms-related tyrosine kinase 3 ligand [K05454]
KITLG (121162548): KIT ligand [K05461]
CD44 (121156420): (RefSeq) CD44 antigen isoform X1 [K06256]
CD36 (121150311): (RefSeq) platelet glycoprotein 4 [K06259]
GP1BA (121170228): (RefSeq) platelet glycoprotein Ib alpha chain [K06261]
GP1BB (121171953): (RefSeq) platelet glycoprotein Ib beta chain [K06262]
GP9 (121166150): (RefSeq) platelet glycoprotein IX [K06263]
121171490: antigen-presenting glycoprotein CD1d-like isoform X1 [K06448]
121171491: antigen-presenting glycoprotein CD1d-like [K06448]
121171492: antigen-presenting glycoprotein CD1d-like [K06448]
121171520: T-cell surface glycoprotein CD1b-2-like [K06448]
121171559: T-cell surface glycoprotein CD1e, membrane-associated-like [K06448]
121171562: T-cell surface glycoprotein CD1a-like [K06448]
121171564: T-cell surface glycoprotein CD1a-like [K06448]
121171565: T-cell surface glycoprotein CD1a-like [K06448]
121171566: T-cell surface glycoprotein CD1a-like [K06448]
121171567: T-cell surface glycoprotein CD1a-like [K06448]
121171568: T-cell surface glycoprotein CD1a-like [K06448]
121171608: antigen-presenting glycoprotein CD1d-like [K06448]
121171635: T-cell surface glycoprotein CD1b-2-like [K06448]
121171636: T-cell surface glycoprotein CD1b-2-like [K06448]
121171639: T-cell surface glycoprotein CD1b-2-like [K06448]
CD2 (121168331): (RefSeq) T-cell surface antigen CD2 [K06449]
CD3E (121154152): (RefSeq) T-cell surface glycoprotein CD3 epsilon chain isoform X1 [K06451]
CD3G (121154154): (RefSeq) T-cell surface glycoprotein CD3 gamma chain isoform X1 [K06452]
CD4 (121155459): (RefSeq) T-cell surface glycoprotein CD4 [K06454]
CD5 (121172384): (RefSeq) T-cell surface glycoprotein CD5 [K06455]
CD8A (121165107): (RefSeq) T-cell surface glycoprotein CD8 alpha chain [K06458]
CD8B (121165106): (RefSeq) T-cell surface glycoprotein CD8 beta chain [K06459]
CD9 (121155442): (RefSeq) CD9 antigen [K06460]
ITGAM (121151510): (RefSeq) integrin alpha-M isoform X1 [K06461]
CD19 (121151584): (RefSeq) B-lymphocyte antigen CD19 isoform X1 [K06465]
MS4A1 (121172189): (RefSeq) B-lymphocyte antigen CD20 [K06466]
CD22 (121153715): (RefSeq) B-cell receptor CD22 isoform X1 [K06467]
FCER2 (121163118): (RefSeq) low affinity immunoglobulin epsilon Fc receptor isoform X1 [K06468]
CD34 (121159857): (RefSeq) hematopoietic progenitor cell antigen CD34 isoform X1 [K06474]
CD37 (121154863): (RefSeq) leukocyte antigen CD37 isoform X1 [K06475]
ITGA2B (121162299): (RefSeq) integrin alpha-IIb [K06476]
ITGA1 (121154520): (RefSeq) integrin alpha-1 [K06480]
ITGA2 (121154523): (RefSeq) integrin alpha-2 [K06481]
ITGA3 (121169842): (RefSeq) integrin alpha-3 isoform X1 [K06482]
ITGA4 (121150702): (RefSeq) integrin alpha-4 isoform X1 [K06483]
ITGA5 (121156392): (RefSeq) integrin alpha-5 isoform X1 [K06484]
ITGA6 (121150665): (RefSeq) integrin alpha-6 isoform X1 [K06485]
ITGB3 (121162353): (RefSeq) integrin beta-3 isoform X1 [K06493]
121168625: high affinity immunoglobulin gamma Fc receptor I-like [K06498]
121168752: high affinity immunoglobulin gamma Fc receptor I-like [K06498]
TFRC (121171395): (RefSeq) transferrin receptor protein 1 isoform X1 [K06503]
GYPA (121147556): (RefSeq) glycophorin-A isoform X1 [K06575]
121158232: HLA class II histocompatibility antigen, DR beta 3 chain-like [K06752]
121158238: H-2 class II histocompatibility antigen, E-S beta chain-like isoform X1 [K06752]
121158239: HLA class II histocompatibility antigen, DRB1 beta chain-like [K06752]
121158240: HLA class II histocompatibility antigen, DRB1 beta chain-like [K06752]
121158241: mamu class II histocompatibility antigen, DR alpha chain [K06752]
121158324: HLA class II histocompatibility antigen, DP beta 1 chain-like [K06752]
121158325: HLA class II histocompatibility antigen, DP alpha 1 chain [K06752]
121158473: HLA class II histocompatibility antigen, DP beta 1 chain-like [K06752]
121159483: RLA class II histocompatibility antigen, DP alpha-1 chain-like [K06752]
121159484: RLA class II histocompatibility antigen, DP alpha-1 chain-like [K06752]
121159485: HLA class II histocompatibility antigen, DQ beta 1 chain-like [K06752]
121159486: SLA class II histocompatibility antigen, DQ haplotype D alpha chain-like [K06752]
121159488: HLA class II histocompatibility antigen, DQ beta 2 chain-like [K06752]
121159490: SLA class II histocompatibility antigen, DQ haplotype D alpha chain-like [K06752]
121161967: HLA class II histocompatibility antigen, DO beta chain isoform X1 [K06752]
121161972: HLA class II histocompatibility antigen, DM beta chain [K06752]
121161973: HLA class II histocompatibility antigen, DM alpha chain [K06752]
121161975: HLA class II histocompatibility antigen, DO alpha chain isoform X1 [K06752]
121167171: HLA class II histocompatibility antigen, DP beta 1 chain-like [K06752]
121167172: HLA class II histocompatibility antigen, DP alpha 1 chain-like [K06752]
121167797: RLA class II histocompatibility antigen, DP beta chain-like [K06752]
121148807: aminopeptidase N-like isoform X1 [K11140; EC 3.4.11.2]
121148838: aminopeptidase N-like [K11140; EC 3.4.11.2]
121156631: aminopeptidase N-like [K11140; EC 3.4.11.2]
121168255: aminopeptidase N-like isoform X1 [K11140; EC 3.4.11.2]
121168256: aminopeptidase N-like [K11140; EC 3.4.11.2]
